(R,R)-butane-2,3-diol biosynthesis in Streptococcus gwangjuensis

Class: Polyol metabolism. Proteins placed by automatic annotation (unreviewed entries).

Sub-pathway: (R,R)-butane-2,3-diol from pyruvate
Step 2 of 3: acetolactate decarboxylase (EC 4.1.1.5). Genes: budA (D7D53_05365, A0A387B2F5)
  (2S)-2-acetolactate + H(+) = (R)-acetoin + CO2 [RHEA:21580]
